# Solute transport > primary active transport > V-type ATPase complex > peripheral V1 subcomplex > subunit C

Organism: Anthoceros agrestis
Source: MapMan bin assignment (PLAZA 5.0)

Genes assigned to this bin (1):
- AagrBONN_evm.TU.Sc2ySwM_228.2553

Identifier: 24.1.1.2.3
Parent bin: Solute transport > primary active transport > V-type ATPase complex > peripheral V1 subcomplex
